Photosynthesis > calvin cycle > fructose 1,6-bisphosphate aldolase
Phyllostachys edulis, MapMan bin assignment (PLAZA 5.0)

Identifier: 1.2.5
Parent bin: Photosynthesis > calvin cycle

Genes assigned to this bin (6):
PH02Gene13241, PH02Gene17733, PH02Gene35243, PH02Gene35962, PH02Gene38568, PH02Gene46367
